Amino acid metabolism > biosynthesis > aspartate family > asparagine
Lolium perenne, MapMan bin assignment (PLAZA 5.0)

Identifier: 4.1.2.1
Parent bin: Amino acid metabolism > biosynthesis > aspartate family
Child terms with annotated genes: Amino acid metabolism > biosynthesis > aspartate family > asparagine > glutamine-dependent asparagine synthetase (4); Amino acid metabolism > biosynthesis > aspartate family > asparagine > L-asparaginase (2); Amino acid metabolism > biosynthesis > aspartate family > asparagine > asparagine aminotransaminase (1); Amino acid metabolism > biosynthesis > aspartate family > asparagine > omega-amidase (2)

Amino acid metabolism > biosynthesis > aspartate family > asparagine > glutamine-dependent asparagine synthetase (4):
- V3.Lp_chr4_0G19694
- V3.Lp_chr5_0G5710
- V3.Lp_chr5_0G9210
- V3.Lp_chr4_0G19688

Amino acid metabolism > biosynthesis > aspartate family > asparagine > L-asparaginase (2):
V3.Lp_chr6_0G3060, V3.Lp_chr2_0G22922

Amino acid metabolism > biosynthesis > aspartate family > asparagine > asparagine aminotransaminase (1):
- V3.Lp_chr7_0.1G3572

Amino acid metabolism > biosynthesis > aspartate family > asparagine > omega-amidase (2):
- V3.Lp_chr7_0.1G1842
- V3.Lp_chr4_0G25386
